Organism: Rhodotorula toruloides. Proteins placed by automatic annotation (unreviewed entries).

Member: tRNA (guanine(46)-N(7))-methyltransferase (EC 2.1.1.33). Genes: FGENESH: predicted gene_13.225 (BN2166_0063950, A0A0K3CLJ5)
  guanosine(46) in tRNA + S-adenosyl-L-methionine = N(7)-methylguanosine(46) in tRNA + S-adenosyl-L-homocysteine [RHEA:42708]

Pathway: N(7)-methylguanine-tRNA biosynthesis (trna modification) in Rhodotorula toruloides.
